Sorghum bicolor: enzymatic reactions outside pathways, EC 1.7

Source: SorghumCyc

Reactions:
- ammonia + 2 H2O + 6 oxidized ferredoxin <=> nitrite + 6 reduced ferredoxin + 7 H+ (EC 1.7.7.1; FERREDOXIN--NITRITE-REDUCTASE-RXN)
   enzyme: unnamed (annotated "PWY-381"), encoded by Sb04g034160.1 (SB04G034160.1)
- ammonia + inosine-5'-phosphate + NADP+ <=> GMP + NADPH (EC 1.7.1.7; GMP-REDUCT-RXN)
   enzyme: GMP reductase, encoded by Sb02g002640.1 (SB02G002640.1), Sb01g006320.1 (SB01G006320.1)
